Photosynthesis > photophosphorylation > photosystem II > photosynthetic acclimation > non-photochemical quenching (NPQ) > qH-type antenna quenching
Helianthus annuus, MapMan bin assignment (PLAZA 5.0)

Identifier: 1.1.1.5.3.2
Parent bin: Photosynthesis > photophosphorylation > photosystem II > photosynthetic acclimation > non-photochemical quenching (NPQ)
Child terms with annotated genes: Photosynthesis > photophosphorylation > photosystem II > photosynthetic acclimation > non-photochemical quenching (NPQ) > qH-type antenna quenching > NPQ-regulatory lipocalin (LCNP) (1); Photosynthesis > photophosphorylation > photosystem II > photosynthetic acclimation > non-photochemical quenching (NPQ) > qH-type antenna quenching > NPQ-regulatory protein (SOQ1) (1); Photosynthesis > photophosphorylation > photosystem II > photosynthetic acclimation > non-photochemical quenching (NPQ) > qH-type antenna quenching > NPQ-regulatory protein (ROQH1) (2)

Photosynthesis > photophosphorylation > photosystem II > photosynthetic acclimation > non-photochemical quenching (NPQ) > qH-type antenna quenching > NPQ-regulatory lipocalin (LCNP) (1):
- HanXRQChr15g0494291

Photosynthesis > photophosphorylation > photosystem II > photosynthetic acclimation > non-photochemical quenching (NPQ) > qH-type antenna quenching > NPQ-regulatory protein (SOQ1) (1):
HanXRQChr09g0258691

Photosynthesis > photophosphorylation > photosystem II > photosynthetic acclimation > non-photochemical quenching (NPQ) > qH-type antenna quenching > NPQ-regulatory protein (ROQH1) (2):
HanXRQChr01g0023951, HanXRQChr01g0003071
